Organism: Streptomyces kasugaensis. Proteins placed by automatic annotation (unreviewed entries).

Sub-pathway: (R)-pantoate from 3-methyl-2-oxobutanoate
Step 1 of 2: 3-methyl-2-oxobutanoate hydroxymethyltransferase (EC 2.1.2.11). Genes: panB (EYS09_22075, A0A4Q9HRF5)
  (6R)-5,10-methylene-5,6,7,8-tetrahydrofolate + 3-methyl-2-oxobutanoate + H2O = 2-dehydropantoate + (6S)-5,6,7,8-tetrahydrofolate [RHEA:11824]
Step 2 of 2: 2-dehydropantoate 2-reductase (EC 1.1.1.169). Genes: EYS09_36495 (A0A4Q9HJH0)
  (R)-pantoate + NADP(+) = 2-dehydropantoate + NADPH + H(+) [RHEA:16233]

Pathway: (R)-pantothenate biosynthesis (cofactor biosynthesis) in Streptomyces kasugaensis.
